Propanoate metabolism in Actinophytocola xinjiangensis CGMCC 4 4663
Subsystem of EMBL GEMs Actinophytocola xinjiangensis CGMCC 4 4663, a genome-scale metabolic model of Actinophytocola xinjiangensis CGMCC 4 4663. It holds 3 reactions and 8 genes.
The model file names no subsystems; reactions are grouped by the subsystem or pathway that their identifiers have in BiGG, VMH, KEGG or MetaCyc, so a group may be only a fragment of its pathway.

- ATP + Coenzyme A + Propionate (n-C3:0) → AMP + Propanoyl-CoA + Diphosphate in the cytosol. Acetyl-CoA synthase (propionate) (EC 6.2.1.17), encoded by WP_075133256.1 or WP_075133819.1 or WP_075135579.1.
- ATP + Bicarbonate + Propanoyl-CoA → ADP + H+ + (S)-Methylmalonyl-CoA + Phosphate in the cytosol. Propionyl-CoA carboxylase (EC 6.4.1.3), encoded by (WP_075132086.1 and WP_075132087.1) or (WP_075132086.1 and WP_075136683.1) or (WP_075132087.1 and WP_075138618.1).
- Coenzyme A + Nicotinamide adenine dinucleotide + (S)-Methylmalonate semialdehyde → CO2 + Nicotinamide adenine dinucleotide - reduced + Propanoyl-CoA in the cytosol. (S)-Methylmalonate semialdehyde:NAD+ oxidoreductase (CoA-propanoylating) (EC 1.2.1.27), encoded by WP_075131761.1.

Genes: WP_075133256.1, WP_075133819.1, WP_075135579.1, WP_075131761.1, WP_075132086.1, WP_075132087.1, WP_075136683.1, WP_075138618.1